Organism: Paralcaligenes ureilyticus. Proteins placed by automatic annotation (unreviewed entries).

Member: glucosamine-1-phosphate N-acetyltransferase (EC 2.3.1.157); UDP-N-acetylglucosamine diphosphorylase (EC 2.7.7.23). Genes: glmU (EDC26_11681, A0A4R3LRB1)
  alpha-D-glucosamine 1-phosphate + acetyl-CoA = N-acetyl-alpha-D-glucosamine 1-phosphate + CoA + H(+) [RHEA:13725]
  N-acetyl-alpha-D-glucosamine 1-phosphate + UTP + H(+) = UDP-N-acetyl-alpha-D-glucosamine + diphosphate [RHEA:13509]
Member: UDP-3-O-(3-hydroxymyristoyl)glucosamine N-acyltransferase (EC 2.3.1.191). Genes: lpxD (EDC26_10215, A0A4R3MCT3)
  a UDP-3-O-[(3R)-3-hydroxyacyl]-alpha-D-glucosamine + a (3R)-hydroxyacyl-[ACP] = a UDP-2-N,3-O-bis[(3R)-3-hydroxyacyl]-alpha-D-glucosamine + holo-[ACP] + H(+) [RHEA:53836]
Member: lipid-A-disaccharide synthase (EC 2.4.1.182). Genes: lpxB (EDC26_10218, A0A4R3MA98)
  a lipid X + a UDP-2-N,3-O-bis[(3R)-3-hydroxyacyl]-alpha-D-glucosamine = a lipid A disaccharide + UDP + H(+) [RHEA:67828]

Pathway: LPS lipid A biosynthesis (bacterial outer membrane biogenesis) in Paralcaligenes ureilyticus.
